One subsystem of Penicillium chrysogenum (RamanLab/Metabolic-Modelling-of-the-ISS-Microbiome), a genome-scale metabolic model of Penicillium chrysogenum: 9 reactions and 17 genes.
The model file names no subsystems; reactions are grouped by the subsystem or pathway that their identifiers have in BiGG, VMH, KEGG or MetaCyc, so a group may be only a fragment of its pathway.

- ATP + PAN -> 4-phosphopantothenate + ADP in the cytosol. ATP:pantothenate 4'-phosphotransferase (EC 2.7.1.33), encoded by EN45_059380. Rhea 16374, 16376; KEGG R03018; MetaNetX MNXR103050, MNXR139165.
- 2-Dehydropantoate + NADPH -> NADP + Pantoate in the cytosol. (R)-Pantoate:NADP+ 2-oxidoreductase (EC 1.1.1.169), encoded by EN45_040610 and EN45_054810. Rhea 16236, 16235; KEGG R02472; MetaNetX MNXR97779, MNXR141943.
- BIOT <-> Dethiobiotin + S in the cytosol. biotin synthase, encoded by EN45_049760. MetaNetX MNXR138150.
- N1-Acetylspermidine + H2O + O2 -> 3-Aminopropanal + N-Acetylputrescine + H2O2 in the cytosol. polyamine oxidase (EC 1.5.3.11), encoded by EN45_021020 and EN45_092610. MetaNetX MNXR103057.
- Phosphopantetheine + ATP -> Dephospho-CoA + PPi in the cytosol. ATP:pantetheine-4'-phosphate adenylyltransferase (EC 2.7.7.3), encoded by EN45_110830. Rhea 19804, 19802; KEGG R03035; MetaNetX MNXR138056, MNXR141973.
- ATP + Dephospho-CoA -> ADP + CoA in the cytosol. ATP:dephospho-CoA 3'-phosphotransferase (EC 2.7.1.24), encoded by EN45_076750. Rhea 18246, 18248; KEGG R00130; MetaNetX MNXR97762.
- 2 Pyruvate -> ALCTT + CO2 in the m0. pyruvate:pyruvate acetaldehydetransferase (decarboxylating) (EC 2.2.1.6), encoded by EN45_033760 and EN45_005170 and EN45_051550 and EN45_009250. Rhea 25250, 20504; KEGG R00006; MetaNetX MNXR106335.
- 2,3-Dihydroxy-isovalerate -> H2O + 3-Methyl-2-oxobutanoate in the m0. (R)-2,3-dihydroxy-3-methylbutanoate hydro-lyase (EC 4.2.1.9), encoded by EN45_015020 and EN45_005510 and EN45_026710. Rhea 20939, 24810; KEGG R01209; MetaNetX MNXR106867.
- H2O + 5-10-Methylenetetrahydrofolate + 3-Methyl-2-oxobutanoate -> 2-Dehydropantoate + Tetrahydrofolate in the m0. 5,10-methylenetetrahydrofolate:3-methyl-2-oxobutanoate hydroxymethyltransferase (EC 2.1.2.11), encoded by EN45_091960 and EN45_039360. Rhea 11827; KEGG R01226; MetaNetX MNXR141870, MNXR139028.

Subsystem: Pantothenate and CoA biosynthesis